A KEGG organism pathway
Organism: Prevotella sp. oral taxon 299 (Prokaryotes > Bacteria > Bacteroidota > Prevotella)
Genes are placed on KEGG's reference pathway by orthology. The organism may not use every step.

Reactions
  Hydrogenobyrinate a,c diamide => Cob(II)yrinate a,c diamide. Hydrogenobyrinate a,c diamide + Cobalt ion + ATP + H2O <=> Cob(II)yrinate a,c diamide + Orthophosphate + ADP + H+ (R05227, EC 6.6.1.2). Catalysed by cobaltochelatase CobN: HMPREF0669_01837.
  L-Glutamate => L-Glutamyl-tRNA(Glu). tRNA(Glu) + L-Glutamate + ATP <=> L-Glutamyl-tRNA(Glu) + Diphosphate + AMP (R05578, EC 6.1.1.17). Catalysed by glutamyl-tRNA synthetase: HMPREF0669_01434.
  Hydroxymethylbilane => Uroporphyrinogen III. Hydroxymethylbilane <=> Uroporphyrinogen III + H2O (R03165, EC 4.2.1.75). Catalysed by uroporphyrinogen-III synthase: HMPREF0669_00666.
  Coproporphyrinogen III => Protoporphyrinogen IX. Coproporphyrinogen III + 2 S-Adenosyl-L-methionine <=> Protoporphyrinogen IX + 2 CO2 + 2 L-Methionine + 2 5'-Deoxyadenosine (R06895, EC 1.3.98.3). Catalysed by oxygen-independent coproporphyrinogen III oxidase: HMPREF0669_01734.
  Protoporphyrinogen IX => Protoporphyrin. Protoporphyrinogen IX + 3 Oxygen <=> Protoporphyrin + 3 Hydrogen peroxide (R03222, EC 1.3.3.4). Catalysed by protoporphyrinogen/coproporphyrinogen III oxidase: HMPREF0669_01735.
  Coproporphyrinogen III => Coproporphyrin III. Coproporphyrinogen III + 3 Oxygen <=> Coproporphyrin III + 3 Hydrogen peroxide (R04178, EC 1.3.3.15). Catalysed by protoporphyrinogen/coproporphyrinogen III oxidase: HMPREF0669_01735.

This pathway is Porphyrin metabolism - Prevotella sp. oral taxon 299.
KEGG pathway pro00860
Class: Metabolism > Metabolism of cofactors and vitamins

Porphyrins are a group of chemical compounds with the backbone ring structure consisting of four linked pyrrole units. Metal complexes of porphyrins, as well as those of corrinoids with the one-carbon shorter ring structure, play important biological roles. They include iron-containing heme, magnesium-containing chlorophyll, nickel-containing coenzyme F430 and cobalt-containing cobamide (such as vitamin B12 coenzyme) as shown in this map.
